BRD8: predicted functional interactions
Reactome functional interaction network. Organism: Homo sapiens.

BRD8 has a predicted functional interaction (classifier score) with BRPF3 (0.92), EPC2 (0.95), FOXR1 (0.91), ING5 (0.92), KDM5C (0.93), MAX (0.91), MBTD1 (0.94), MCRS1 (0.91), MYC (0.91), SRCAP (0.94).